NAD(+) biosynthesis in Clostridium chromiireducens

Class: Cofactor biosynthesis. Proteins placed by automatic annotation (unreviewed entries).

Sub-pathway: iminoaspartate from L-aspartate (oxidase route)
Step 1 of 1: L-aspartate oxidase (EC 1.4.3.16). Genes: nadB (CLCHR_17360, A0A1V4ISY0)
  L-aspartate + O2 = iminosuccinate + H2O2 [RHEA:25876]

Sub-pathway: nicotinate D-ribonucleotide from nicotinate
Step 1 of 1: nicotinate phosphoribosyltransferase (EC 6.3.4.21). Genes: pncB2 (CLCHR_29520, A0A1V4IKK6)
  5-phospho-alpha-D-ribose 1-diphosphate + nicotinate + ATP + H2O = nicotinate beta-D-ribonucleotide + ADP + phosphate + diphosphate [RHEA:36163]

Sub-pathway: quinolinate from iminoaspartate
Step 1 of 1: quinolinate synthase (EC 2.5.1.72). Genes: nadA (CLCHR_17370, A0A1V4IT03)
  iminosuccinate + dihydroxyacetone phosphate = quinolinate + phosphate + 2 H2O + H(+) [RHEA:25888]

Sub-pathway: nicotinate D-ribonucleotide from quinolinate
Step 1 of 1: nicotinate-nucleotide diphosphorylase (carboxylating) (EC 2.4.2.19). Genes: nadC_1 (CLCHR_17350, A0A1V4ITK0)
  nicotinate beta-D-ribonucleotide + CO2 + diphosphate = quinolinate + 5-phospho-alpha-D-ribose 1-diphosphate + 2 H(+) [RHEA:12733]

Sub-pathway: deamido-NAD(+) from nicotinate D-ribonucleotide
Step 1 of 1: nicotinate-nucleotide adenylyltransferase (EC 2.7.7.18). Genes: nadD (CLCHR_36790, A0A1V4IGM1)
  nicotinate beta-D-ribonucleotide + ATP + H(+) = deamido-NAD(+) + diphosphate [RHEA:22860]

Sub-pathway: NAD(+) from deamido-NAD(+) (L-Gln route)
Step 1 of 1: NAD(+) synthase (glutamine-hydrolyzing) (EC 6.3.5.1). Genes: nadE_1 (CLCHR_08930, A0A1V4J0Z3)
  deamido-NAD(+) + L-glutamine + ATP + H2O = L-glutamate + AMP + diphosphate + NAD(+) + H(+) [RHEA:24384]
